Lyases: carbon-oxygen lyases (EC 4.2) in the metabolic network seed_Seed190304_1 of Fusobacterium nucleatum subsp. nucleatum (strain ATCC 25586 / DSM 15643 / BCRC 10681 / CIP 101130 / JCM 8532 / KCTC 2640 / LMG 13131 / VPI 4355)

- 5-aminolevulinate hydro-lyase (adding 5-aminolevulinate and cyclizing; porphobilinogen-forming) (rxn00029): 2 5-aminolevulinate => H(+) + porphobilinogen + 2 H2O [cytoplasm]. Genes: peg.1036. EC 4.2.1.24
- Hydroxymethylbilane hydro-lyase(cyclizing) (rxn02264): uroporphyrinogen III + H2O <=> hydroxymethylbilane [cytoplasm]. Genes: peg.1220. EC 4.2.1.75
- (S)-3-Hydroxytetradecanoyl-CoA hydro-lyase (rxn03241): (2E)-tetradecenoyl-CoA + H2O <=> (3S)-hydroxytetradecanoyl-CoA [cytoplasm]. Genes: peg.857. EC 4.2.1.17
- 4-methyl-3-hydroxy-hexanoyl-ACP hydro-lyase (rxn05361): 4-methyl-3-hydroxy-hexanoyl-ACP <=> 4-methyl-trans-hex-2-enoyl-ACP + H2O [cytoplasm]. Genes: peg.1170. EC 4.2.1.0
- 6-methyl-3-hydroxy-octanoyl-ACP hydro-lyase (rxn05365): 6-methyl-3-hydroxy-octanoyl-ACP <=> 6-methyl-trans-oct-2-enoyl-ACP + H2O [cytoplasm]. Genes: peg.1170. EC 4.2.1.0
- 8-methyl-3-hydroxy-decanoyl-ACP hydro-lyase (rxn05369): 8-methyl-3-hydroxy-decanoyl-ACP <=> 8-methyl-trans-dec-2-enoyl-ACP + H2O [cytoplasm]. Genes: peg.1170. EC 4.2.1.0
- 10-methyl-3-hydroxy-dodecanoyl-ACP hydro-lyase (rxn05373): 10-methyl-trans-dodec-2-enoyl-ACP + H2O <=> 10-methyl-3-hydroxy-dodecanoyl-ACP [cytoplasm]. Genes: peg.1170. EC 4.2.1.0
- 12-methyl-3-hydroxy-tetra-decanoyl-ACP hydro-lyase (rxn05377): 12-methyl-trans-tetra-dec-2-enoyl-ACP + H2O <=> 12-methyl-3-hydroxy-tetra-decanoyl-ACP [cytoplasm]. Genes: peg.1170. EC 4.2.1.0
- 14-methyl-3-hydroxy-hexa-decanoyl-ACP hydro-lyase (rxn05381): 14-methyl-trans-hexa-dec-2-enoyl-ACP + H2O <=> 14-methyl-3-hydroxy-hexa-decanoyl-ACP [cytoplasm]. Genes: peg.1170. EC 4.2.1.0
- 5-methyl-3-hydroxy-hexanoyl-ACP hydro-lyase (rxn05386): 5-methyl-3-hydroxy-hexanoyl-ACP <=> 5-methyl-trans-hex-2-enoyl-ACP + H2O [cytoplasm]. Genes: peg.1170. EC 4.2.1.0
- 7-methyl-3-hydroxy-octanoyl-ACP hydro-lyase (rxn05390): 7-methyl-3-hydroxy-octanoyl-ACP <=> 7-methyl-trans-oct-2-enoyl-ACP + H2O [cytoplasm]. Genes: peg.1170. EC 4.2.1.0
- 9-methyl-3-hydroxy-decanoyl-ACP hydro-lyase (rxn05394): 9-methyl-3-hydroxy-decanoyl-ACP <=> 9-methyl-trans-dec-2-enoyl-ACP + H2O [cytoplasm]. Genes: peg.1170. EC 4.2.1.0
- 11-methyl-3-hydroxy-dodecanoyl-ACP hydro-lyase (rxn05398): 11-methyl-trans-dodec-2-enoyl-ACP + H2O <=> 11-methyl-3-hydroxy-dodecanoyl-ACP [cytoplasm]. Genes: peg.1170. EC 4.2.1.0
- 13-methyl-3-hydroxy-tetra-decanoyl-ACP hydro-lyase (rxn05402): 13-methyl-trans-tetra-dec-2-enoyl-ACP + H2O <=> 13-methyl-3-hydroxy-tetra-decanoyl-ACP [cytoplasm]. Genes: peg.1170. EC 4.2.1.0
- 15-methyl-3-hydroxy-hexa-decanoyl-ACP hydro-lyase (rxn05406): 15-methyl-trans-hexa-dec-2-enoyl-ACP + H2O <=> 15-methyl-3-hydroxy-hexa-decanoyl-ACP [cytoplasm]. Genes: peg.1170. EC 4.2.1.0
- 4-methyl-3-hydroxy-pentanoyl-ACP hydro-lyase (rxn05411): 4-methyl-3-hydroxy-pentanoyl-ACP <=> 4-methyl-trans-pent-2-enoyl-ACP + H2O [cytoplasm]. Genes: peg.1170. EC 4.2.1.0
- 6-methyl-3-hydroxy-heptanoyl-ACP hydro-lyase (rxn05415): 6-methyl-3-hydroxy-heptanoyl-ACP <=> 6-methyl-trans-hept-2-enoyl-ACP + H2O [cytoplasm]. Genes: peg.1170. EC 4.2.1.0
- 8-methyl-3-hydroxy-nonanoyl-ACP hydro-lyase (rxn05419): 8-methyl-3-hydroxy-nonanoyl-ACP <=> 8-methyl-trans-non-2-enoyl-ACP + H2O [cytoplasm]. Genes: peg.1170. EC 4.2.1.0
- 10-methyl-3-hydroxy-undecanoyl-ACP hydro-lyase (rxn05423): 10-methyl-trans-undec-2-enoyl-ACP + H2O <=> 10-methyl-3-hydroxy-undecanoyl-ACP [cytoplasm]. Genes: peg.1170. EC 4.2.1.0
- 12-methyl-3-hydroxy-tridecanoyl-ACP hydro-lyase (rxn05427): 12-methyl-trans-tridec-2-enoyl-ACP + H2O <=> 12-methyl-3-hydroxy-tridecanoyl-ACP [cytoplasm]. Genes: peg.1170. EC 4.2.1.0
- 14-methyl-3-hydroxy-pentadecanoyl-ACP hydro-lyase (rxn05431): 14-methyl-trans-pentadec-2-enoyl-ACP + H2O <=> 14-methyl-3-hydroxy-pentadecanoyl-ACP [cytoplasm]. Genes: peg.1170. EC 4.2.1.0
- trans-Octodec-2-enoyl-ACP hydro-lyase (rxn05462): 3-Hydroxyoctodecanoyl-ACP <=> trans-Octodec-2-enoyl-ACP + H2O [cytoplasm]. Genes: peg.1170. EC 4.2.1.0
- (S)-3-Hydroxyisobutyryl-CoA hydro-lyase (rxn02949): 2-methylpropenoyl-CoA + H2O <=> (R)-3-hydroxy-isobutanoyl-CoA [cytoplasm]. Genes: peg.857. EC 4.2.1.17
- 2-Dehydro-3-deoxy-D-arabino-heptonate 7-phosphate phosphate-lyase (cyclyzing) (rxn02212): 7-phospho-2-dehydro-3-deoxy-D-arabino-heptonate => 3-dehydroquinate + phosphate [cytoplasm]. Genes: peg.1447. EC 4.2.3.4
- 3-Dehydroquinate hydro-lyase (rxn02213): 3-dehydroquinate => 3-dehydroshikimate + H2O [cytoplasm]. Genes: peg.639. EC 4.2.1.10
- (S)-Hydroxyhexanoyl-CoA hydro-lyase (rxn03250): (2E)-hexenoyl-CoA + H2O <=> (3S)-hydroxyhexanoyl-CoA [cytoplasm]. Genes: peg.857. EC 4.2.1.17
- (S)-3-Hydroxydodecanoyl-CoA hydro-lyase (rxn02911): (2E)-dodecenoyl-CoA + H2O <=> (3S)-3-hydroxydodecanoyl-CoA [cytoplasm]. Genes: peg.857. EC 4.2.1.17
- (S)-3-Hydroxyhexadecanoyl-CoA hydro-lyase (rxn03240): (2E)-hexadecenoyl-CoA + H2O <=> (3S)-hydroxyhexadecanoyl-CoA [cytoplasm]. Genes: peg.857. EC 4.2.1.17
- dTDPglucose 4,6-hydro-lyase (rxn01997): dTDP-alpha-D-glucose => dTDP-4-dehydro-6-deoxy-alpha-D-glucose + H2O [cytoplasm]. Genes: peg.162 or peg.326. EC 4.2.1.46
- (3R)-3-Hydroxybutanoyl-CoA hydro-lyase (rxn02168): (2E)-butenoyl-CoA + H2O <=> (3R)-3-hydroxybutanoyl-CoA [cytoplasm]. Genes: peg.1596. EC 4.2.1.55
- (S)-Hydroxyoctanoyl-CoA hydro-lyase (rxn03247): (2E)-octenoyl-CoA + H2O <=> (3S)-hydroxyoctanoyl-CoA [cytoplasm]. Genes: peg.857. EC 4.2.1.17
- (S)-Hydroxydecanoyl-CoA hydro-lyase (rxn03245): (3S)-hydroxydecanoyl-CoA <=> (2E)-decenoyl-CoA + H2O [cytoplasm]. Genes: peg.857. EC 4.2.1.17
- uracil hydro-lyase (adding D-ribose 5-phosphate;pseudouridine-5'-phosphate-forming) (rxn00776): alpha-D-ribofuranose 5-phosphate + Uracil <=> 2 H(+) + psi-UMP + H2O [cytoplasm]. Genes: (peg.1211 and peg.95) or (peg.1293 and peg.1602 and peg.1948) or (peg.1332 and peg.1602 and peg.1948). EC 4.2.1.70
- (2S,3S)-3-Hydroxy-2-methylbutanoyl-CoA hydro-liase (rxn02934): (2E)-2-methylbut-2-enoyl-CoA + H2O <=> (2S,3S)-3-hydroxy-2-methylbutanoyl-CoA [cytoplasm]. Genes: peg.857. EC 4.2.1.17
- 4,5-Dihydro-4-oxo-5-imidazolepropanoate hydro-lyase (rxn02085): trans-urocanate + H(+) + H2O <=> 3-(4-oxo-4,5-dihydro-1H-imidazol-5-yl)propanoic acid [cytoplasm]. Genes: peg.1368 or peg.1974. EC 4.2.1.49
- (S)-3-Hydroxybutanoyl-CoA hydro-lyase (rxn02167): (3S)-3-hydroxybutanoyl-CoA <=> (2E)-butenoyl-CoA + H2O [cytoplasm]. Genes: peg.857. EC 4.2.1.17
- (S)-3-Hydroxy-3-methylglutaryl-CoA hydro-lyase (trans-3-methylglutaconyl-CoA-forming) (rxn01504): (3S)-3-hydroxy-3-methylglutaryl-CoA <=> 3-methyl-(2E)-glutaconyl-CoA + H2O [cytoplasm]. EC 4.2.1.18
- 5-O-(1-Carboxyvinyl)-3-phosphoshikimate phosphate-lyase (chorismate-forming) (rxn01255): 5-O-(1-carboxyvinyl)-3-phosphoshikimate => chorismate + phosphate [cytoplasm]. Genes: peg.1510. EC 4.2.3.5
- 2-phospho-D-glycerate hydro-lyase (phosphoenolpyruvate-forming) (rxn00459): (2R)-2-phosphoglycerate <=> phosphoenolpyruvate + H2O [cytoplasm]. Genes: peg.257. EC 4.2.1.11
